Organism: Fragaria vesca. PlantSEED functional roles with their genes and reactions; genes were assigned by protein similarity to curated Arabidopsis enzymes.

Sirohydrochlorin ferrochelatase (EC 4.99.1.4)
  genes: mrna28491.1-v1.0-hybrid, mrna14802.1-v1.0-hybrid
  2 H+ + Siroheme <=> Sirohydrochlorin + Fe+2
Ferrochelatase, protoheme ferro-lyase (EC 4.99.1.1)
  genes: mrna02670.1-v1.0-hybrid, mrna16761.1-v1.0-hybrid
  Protoporphyrin + Fe+2 <=> Heme + 2 H+
Heme O synthase, protoheme IX farnesyltransferase (EC 2.5.1.-) COX10-CtaB
  genes: mrna27543.1-v1.0-hybrid
  H2O + Heme + Farnesyldiphosphate <=> PPi + hemeO
Uroporphyrinogen III decarboxylase (EC 4.1.1.37)
  genes: mrna27259.1-v1.0-hybrid, mrna21318.1-v1.0-hybrid
  4 H+ + UroporphyrinogenIII => 4 CO2 + CoproporphyrinogenIII
Coproporphyrinogen III oxidase, aerobic (EC 1.3.3.3)
  genes: mrna22725.1-v1.0-hybrid
  O2 + 2 H+ + CoproporphyrinogenIII => 2 H2O + 2 CO2 + ProtoporphyrinogenIX
Protoporphyrinogen IX oxidase, aerobic, HemY (EC 1.3.3.4)
  genes: mrna25920.1-v1.0-hybrid, mrna24482.1-v1.0-hybrid
  3 O2 + 2 ProtoporphyrinogenIX <=> 6 H2O + 2 Protoporphyrin
Uroporphyrinogen-III methyltransferase (EC 2.1.1.107)
  genes: mrna26953.1-v1.0-hybrid
  S-Adenosyl-L-methionine + Precorrin 1 <=> S-Adenosyl-homocysteine + Precorrin 2
  S-Adenosyl-L-methionine + UroporphyrinogenIII <=> S-Adenosyl-homocysteine + H+ + Precorrin 1

PlantSEED subsystem: Heme and Siroheme biosynthesis.
Class: Cofactors
MetaCyc pathways covered: heme b biosynthesis I (aerobic)